Organism: Miscanthus sinensis
Source: MapMan bin assignment (PLAZA 5.0)

Genes assigned to this bin (10):
Misin03G121100, Misin04G127400, Misin07G175200, Misin07G269200, Misin07G461300, Misin07G461400, Misin08G256900, Misin08G257000, Misin13G019600, Misin13G149600

MapMan bin: Redox homeostasis > ascorbate-based redox regulation > monodehydroascorbate reductase (MDAR)
Identifier: 10.5.2
Parent bin: Redox homeostasis > ascorbate-based redox regulation
